Organism: Durio zibethinus. Proteins placed by automatic annotation (unreviewed entries).

Member: glutamate synthase (NADH) (EC 1.4.1.14). Genes: LOC111280486 (A0A6P5X5H3), LOC111289287 (A0A6P5Y667), LOC111309227 (A0A6P6AGF6)
  2 L-glutamate + NAD(+) = L-glutamine + 2-oxoglutarate + NADH + H(+) [RHEA:13753]
Other members. Genes: LOC111293883 (A0A6P5YQ76), LOC111311455 (A0A6P6ANX1)

Pathway: nitrogen metabolism (energy metabolism) in Durio zibethinus.
